Organism: Rattus norvegicus
Category: Metabolite Pathway / Disease

Reactions and transport:
1. Cytidine monophosphate + Water => Phosphoric acid + Cytidine; catalyst: Cytosolic purine 5'-nucleotidase (Nt5dc2); EC 3.1.3.5; in Cytosol
2. Cytidine + Water => Ammonia + Uridine; catalyst: Guanine deaminase (Gda); EC 3.5.4.3; in Cytosol
3. Phosphate + Uridine => Uracil + Ribose 1-phosphate; catalyst: Uridine phosphorylase (Upp2); EC 2.4.2.3; in Cytosol
4. Uracil + NADP => Dihydrouracil + NADPH; catalyst: Dihydropyrimidine dehydrogenase [NADP(+)] (Dpyd); EC 1.3.1.2; in Cytosol
5. Dihydrouracil + Water => Ureidopropionic acid; catalyst: Dihydropyrimidinase (Dpys); EC 3.5.2.2; in Cytosol
6. Ureidopropionic acid + Water => Ammonia + β-Alanine + Carbon dioxide; catalyst: Beta-ureidopropionase (Upb1); EC 3.5.1.6; in Cytosol
7. Adenosine triphosphate + Uridine => Adenosine diphosphate + Uridine 5'-monophosphate; catalyst: Uridine-cytidine kinase 2 (Uck2); EC 2.7.1.48; in Cytosol
8. Uridine 5'-monophosphate + Water => Phosphate + Uridine; catalyst: Cytosolic purine 5'-nucleotidase (Nt5dc2); EC 3.1.3.5; in Cytosol
9. Adenosine triphosphate + Uridine 5'-monophosphate => Adenosine diphosphate + Uridine 5'-diphosphate; catalyst: Cytidine/uridine monophosphate kinase 2 (Cmpk2); in Cytosol
10. Deoxyuridine triphosphate + Water => Phosphate + dUMP; catalyst: Deoxyuridine 5'-triphosphate nucleotidohydrolase (Dut); EC 3.6.1.23; in Cytosol
11. 5,10-Methylene-THF + dUMP => 5-Thymidylic acid + Dihydrofolic acid; catalyst: Thymidylate synthase (Tyms); EC 2.1.1.45; in Cytosol
12. 5-Thymidylic acid + Adenosine triphosphate <=> Adenosine diphosphate + dTDP; catalyst: Thymidylate synthase (Tyms); EC 2.1.1.45; in Cytosol
13. dTDP + Water => Phosphate + 5-Thymidylic acid; catalyst: Soluble calcium-activated nucleotidase 1 (Cant1); EC 3.6.1.6; in Cytosol
14. 5-Thymidylic acid + Water => Phosphate + Thymidine; catalyst: Cytosolic purine 5'-nucleotidase (Nt5dc2); EC 3.1.3.5; in Cytosol
15. Adenosine triphosphate + Thymidine => 5-Thymidylic acid + Adenosine diphosphate; catalyst: Thymidine kinase, cytosolic (Tk1); EC 2.7.1.21; in Cytosol
16. Phosphate + Thymidine => Deoxyribose 1-phosphate + Thymine; catalyst: Thymidine phosphorylase (Tymp); EC 2.4.2.4; in Cytosol
17. Thymine + NADP => Dihydrothymine + NADPH; catalyst: Dihydropyrimidine dehydrogenase [NADP(+)] (Dpyd); EC 1.3.1.2; in Cytosol
18. Dihydrothymine + Water => Ureidoisobutyric acid; catalyst: Dihydropyrimidinase (Dpys); EC 3.5.2.2; in Cytosol
19. Ureidoisobutyric acid + Water => Ureidoisobutyric acid + Ammonia + Carbon dioxide; catalyst: Beta-ureidopropionase (Upb1); EC 3.5.1.6; in Cytosol
20. Ureidoisobutyric acid + Water => Ammonia + 3-Aminoisobutanoic acid + Carbon dioxide; catalyst: Beta-ureidopropionase (Upb1); EC 3.5.1.6; in Cytosol
21. Adenosine triphosphate + dTDP <=> Thymidine 5'-triphosphate + Adenosine diphosphate; catalyst: Nucleoside diphosphate kinase 6 (Nme6); EC 2.7.4.6; in Cytosol
22. Thymidine 5'-triphosphate + Water => Phosphate + dTDP; catalyst: Soluble calcium-activated nucleotidase 1 (Cant1); EC 3.6.1.6; in Cytosol
23. Adenosine triphosphate + dUMP <=> Adenosine diphosphate + dUDP; catalyst: Thymidylate synthase (Tyms); EC 2.1.1.45; in Cytosol
24. Adenosine diphosphate + Deoxyuridine triphosphate => Adenosine triphosphate + dUDP; catalyst: Nucleoside diphosphate kinase 6 (Nme6); EC 2.7.4.6; in Cytosol
25. Uridine 5'-diphosphate + Thioredoxin disulfide + Water => dUDP + Thioredoxin; catalyst: Ribonucleoside-diphosphate reductase subunit M2 (Rrm2); EC 1.17.4.1; in Cytosol
26. L-Glutamine + 2 Adenosine triphosphate + Hydrogen carbonate + Water => Carbamoyl phosphate + Phosphate + 2 Adenosine diphosphate; catalyst: CAD protein (Cps1); in Cytosol
27. Carbamoyl phosphate => Ureidosuccinic acid; catalyst: CAD protein (Cps1); in Cytosol
28. Ureidosuccinic acid => L-Dihydroorotic acid; catalyst: CAD protein (Cps1); in Cytosol
29. Quinone + L-Dihydroorotic acid => quinol + Orotic acid; catalyst: Dihydroorotate dehydrogenase (quinone), mitochondrial (Dhodh); EC 1.3.5.2; in Cytosol
30. Phosphoribosyl pyrophosphate + Orotic acid <=> Orotidylic acid; in Cytosol
31. Orotidylic acid => Uridine 5'-monophosphate; in Cytosol
32. Uridine 5'-diphosphate + Water => Phosphate + Uridine 5'-monophosphate; catalyst: Soluble calcium-activated nucleotidase 1 (Cant1); EC 3.6.1.6; in Cytosol
33. Adenosine diphosphate + Uridine 5'-diphosphate => Uridine triphosphate + 3'-AMP; catalyst: GTP:AMP phosphotransferase AK3, mitochondrial (Ak3); EC 2.7.4.10; in Cytosol
34. Adenosine diphosphate + Uridine triphosphate <=> Adenosine triphosphate + Uridine 5'-diphosphate; catalyst: Nucleoside diphosphate kinase 6 (Nme6); EC 2.7.4.6; in Cytosol
35. Uridine triphosphate + Water => Phosphoric acid + Uridine 5'-diphosphate; catalyst: Soluble calcium-activated nucleotidase 1 (Cant1); EC 3.6.1.6; in Cytosol
36. Uridine triphosphate + Water => Pyrophosphate + Uridine 5'-monophosphate; catalyst: Inosine triphosphate pyrophosphatase (Itpa); EC 3.6.1.19; in Cytosol
37. Adenosine triphosphate + Uridine triphosphate => Phosphate + Adenosine diphosphate + dCTP + Cytidine triphosphate; catalyst: CTP synthase 2 (Ctps2); EC 6.3.4.2; in Cytosol
38. Cytidine triphosphate + Water => Phosphate + CDP; catalyst: Soluble calcium-activated nucleotidase 1 (Cant1); EC 3.6.1.6; in Cytosol
39. thioredoxin disulfide + CDP + Water => dCDP + thioredoxin; catalyst: Ribonucleoside-diphosphate reductase subunit M2 (Rrm2); EC 1.17.4.1; in Cytosol
40. Adenosine triphosphate + dCDP => dCTP + Adenosine diphosphate; catalyst: Nucleoside diphosphate kinase 6 (Nme6); EC 2.7.4.6; in Cytosol
41. CDP + Water => Phosphate + Cytidine monophosphate; catalyst: Soluble calcium-activated nucleotidase 1 (Cant1); EC 3.6.1.6; in Cytosol
42. Adenosine diphosphate + CDP <=> Adenosine triphosphate + Cytidine monophosphate; catalyst: Cytidine/uridine monophosphate kinase 2 (Cmpk2); in Cytosol
43. Adenosine diphosphate + Cytidine triphosphate <=> Adenosine triphosphate + CDP; catalyst: Nucleoside diphosphate kinase 6 (Nme6); EC 2.7.4.6; in Cytosol
44. Adenosine triphosphate + dCMP => Adenosine diphosphate + dCDP; catalyst: Cytidine/uridine monophosphate kinase 2 (Cmpk2); in Cytosol
45. dCMP + Water => Phosphate + Deoxycytidine; catalyst: Cytosolic purine 5'-nucleotidase (Nt5dc2); EC 3.1.3.5; in Cytosol
46. Adenosine triphosphate + Deoxycytidine => Adenosine diphosphate + dCMP; catalyst: Uridine-cytidine kinase 2 (Uck2); EC 2.7.1.48; in Cytosol
47. dCMP + Water => Ammonia + dUMP; catalyst: Deoxycytidylate deaminase (Dctd); EC 3.5.4.12; in Cytosol
48. Deoxycytidine + Water => Ammonia + Deoxyuridine; catalyst: Cytidine deaminase (Cda); EC 3.5.4.5; in Cytosol
49. Phosphate + Deoxyuridine => Deoxyribose 1-phosphate + Uracil; catalyst: Thymidine phosphorylase (Tymp); EC 2.4.2.4; in Cytosol
50. Adenosine triphosphate + Deoxyuridine => Adenosine diphosphate + dUMP; catalyst: Thymidine kinase, cytosolic (Tk1); EC 2.7.1.21; in Cytosol

Linked pathways:
Glutamate Metabolism (SMP0000072) via L-Glutamine; Valine, Leucine, and Isoleucine Degradation (SMP0000032) via 3-Aminoisobutanoic acid; Pentose Phosphate Pathway (SMP0000031) via Phosphoribosyl pyrophosphate; Alanine Metabolism (SMP0000055) via β-Alanine; Urea Cycle (SMP0000059) via Carbamoyl phosphate; RNA reaction via Thymidine 5'-triphosphate, dCTP; DNA reaction via Cytidine triphosphate, Uridine 5'-diphosphate, Uridine triphosphate, CDP

Proteins:
Cytidine deaminase (Cda, D4AC20); Thymidine phosphorylase (Tymp, Q5FVR2); Deoxycytidylate deaminase (Dctd, Q5M9G0); Dihydroorotate dehydrogenase (quinone), mitochondrial (Dhodh, Q63707); CTP synthase 2 (Ctps2, Q5U3X4); Cytidine/uridine monophosphate kinase 2 (Cmpk2, D3ZC63); GTP:AMP phosphotransferase AK3, mitochondrial (Ak3, P29411); Uridine phosphorylase (Upp2, D4A9N9); Uridine-cytidine kinase 2 (Uck2, B2RZ83); Dihydropyrimidinase (Dpys, Q642F0); Beta-ureidopropionase (Upb1, Q03248); 5'-nucleotidase domain-containing protein 2 (Nt5dc2, Q5M7U9); Dihydropyrimidine dehydrogenase [NADP(+)] (Dpyd, O89000); Guanine deaminase (Gda, Q9WTT6); Nucleoside diphosphate kinase 6 (Nme6, O88426); Carbamoyl-phosphate synthase [ammonia], mitochondrial (Cps1, P07756); Thioredoxin; Thioredoxin disulfide; Thymidine kinase, cytosolic (Tk1, Q6LAG4); Thymidylate synthase (Tyms, A0JN23); Deoxyuridine 5'-triphosphate nucleotidohydrolase (Dut, P70583); Ribonucleoside-diphosphate reductase subunit M2 (Rrm2, Q4KLN6); Soluble calcium-activated nucleotidase 1 (Cant1, Q4V8N9); Inosine triphosphate pyrophosphatase (Itpa, D3ZW55)

Metabolites:
3'-AMP; 3-Aminoisobutanoic acid; 5,10-Methylene-THF; 5-Thymidylic acid; Adenosine diphosphate; Adenosine triphosphate; Ammonia; CDP; Carbamoyl phosphate; Carbon dioxide; Cytidine; Cytidine monophosphate; Cytidine triphosphate; Deoxycytidine; Deoxyribose 1-phosphate; Deoxyuridine; Deoxyuridine triphosphate; Dihydrofolic acid; Dihydrothymine; Dihydrouracil; Hydrogen carbonate; L-Dihydroorotic acid; L-Glutamine; NADP; NADPH; Orotic acid; Orotidylic acid; Phosphate; Phosphoribosyl pyrophosphate; Phosphoric acid; Pyrophosphate; Quinone; Ribose 1-phosphate; Thymidine; Thymidine 5'-triphosphate; Thymine; Uracil; Ureidoisobutyric acid; Ureidopropionic acid; Ureidosuccinic acid; Uridine; Uridine 5'-diphosphate; Uridine 5'-monophosphate; Uridine triphosphate; Water; dCDP; dCMP; dCTP; dTDP; dUDP; dUMP; quinol; thioredoxin; thioredoxin disulfide; β-Alanine

Summary:
Orotic aciduria, also known as UMP synthase deficiency, is an autosomal recessive disorder of pyrimidine metabolism caused by a defective uridine monophosphate synthetase (UMPS). UMPS is a multifunctional protein which carries out the functions of both orotate phosphoribosyltransferase (OPRT) and orotidine 5'-phosphate decarboxylase (ODC). UMPS catalyzes the conversion of orotic acid into uridine monophosphate (UMP) which is a nucleotide incorporated into ribonucleic acid (RNA). This disease is characterized by a very large accumulation of orotic acid in the urine, occasionally causing urinary obstruction. Symptoms of the disease include megaloblastic anemia as well as retarded growth and development.

References:
PMID 4893711, PMID 2991241, PMID 3038878, PMID 19754428, PMID 7660999, PMID 10727948, PMID 15044733, PMID 12167635, PMID 15489334, PMID 15057822

Pathway: UMP Synthase Deficiency (Orotic Aciduria) (SMP0120727, PW121986)